One subsystem of Gut microbiome atlas model msp_1032, a genome-scale metabolic model of unclassified Clostridiales 6 (metagenomic species pangenome msp_1032): 26 reactions.
The model file names no subsystems; reactions are grouped by the subsystem or pathway that their identifiers have in BiGG, VMH, KEGG or MetaCyc, so a group may be only a fragment of its pathway.

reaction | equation | compartment | EC | gene rule | PMID
serine O-acetyltransferase | Acetyl-CoA + L-Serine => CoA + O-Acetyl-L-serine | cytosol | 2.3.1.30 | - | -
O3-Acetyl-L-serine acetate-lyase (adding hydrogen sulfide) | H2S + O-Acetyl-L-serine => Acetate + H+ + L-Cysteine | cytosol | 2.5.1.47, 2.5.1.65, 4.2.99.8 | - | -
L-Cysteine L-homocysteine-lyase (deaminating) | H2O + L-Cysteine => NH3 + Pyruvate + H2S | cytosol | 4.1.99.1, 4.4.1.1, 4.4.1.8 | - | -
L-Cystine Lysteine-lyase (deaminating) | H2O + L-Cystine <=> NH3 + Pyruvate + Thiocysteine | cytosol | 4.4.1.1, 4.4.1.8 | - | -
O-Acetyl-L-homoserine acetate-lyase (adding methanethiol) | H2S + O-Acetyl-L-homoserine => Acetate + H+ + Homocysteine | cytosol | 2.5.1.49, 4.2.99.8, 4.2.99.10 | - | -
S-Adenosyl-L-homocysteine hydrolase | Adenosine + Homocysteine => H2O + S-Adenosyl-homocysteine | cytosol | 3.3.1.1 | - | -
S-Adenosyl-L-homocysteine homocysteinylribohydrolase | H2O + S-Adenosyl-homocysteine <=> Adenine + S-Ribosylhomocysteine | cytosol | 3.2.2.9 | - | -
5'-Methylthioadenosine:orthophosphate | Phosphate + H+ + 5-Methylthioadenosine <=> Adenine + methylthioribose-1-phosphate | cytosol | 2.4.2.28 | - | -
5-Methylthio-5-deoxy-D-ribose-1-phosphate ketol-isomerase | methylthioribose-1-phosphate <=> methylthioribulose-1-phosphate | cytosol | 5.3.1.23 | - | -
S-Methyl-5-thio-D-ribulose-1-phosphate hydro-lyase | methylthioribulose-1-phosphate => H2O + 2,3-diketo5-methylthio-1-phosphopentane | cytosol | 4.2.1.109 | - | -
2,3-diketo-5-methylthiopentyl-1-phosphate enolase | 2,3-diketo5-methylthio-1-phosphopentane <=> H+ + 2-Hydroxy-3-keto-5-methylthiopentenyl-1-phosphate | cytosol | 3.1.3.77 | - | -
2-hydroxy-3-keto-5-methylthiopentenyl-1-phosphate phophatase | H2O + 2-Hydroxy-3-keto-5-methylthiopentenyl-1-phosphate => Phosphate + H+ + 1,2-dihydroxy-3-keto-5-methylthiopentene | cytosol | 3.1.3.77 | - | -
1,2-dihydroxy-5-(methylthio)pent-1-en-3-one:oxygen oxidoreductase | O2 + 1,2-dihydroxy-3-keto-5-methylthiopentene => Formate + H+ + 4-methylthio 2-oxobutyrate | cytosol | 1.13.11.54 | - | -
2-keto-4-methylthiobutyrate transamination | L-Glutamate + 4-methylthio 2-oxobutyrate <=> 2-Oxoglutarate + L-Methionine | cytosol | 2.6.1.5, 2.6.1.57 | - | -
L-Cysteine:2-oxoglutarate aminotransferase | 2-Oxoglutarate + L-Cysteine <=> L-Glutamate + Mercaptopyruvate | cytosol | 2.6.1.3, 2.6.1.1 | - | -
L-Cysteate:2-oxoglutarate aminotransferase | 2-Oxoglutarate + L-Cysteate <=> L-Glutamate + 3-Sulfopyruvate | cytosol | 2.6.1.1 | - | -
3-Sulfino-L-alanine:2-oxoglutarate aminotransferase | L-Glutamate + 3-Sulfinopyruvate => 2-Oxoglutarate + 3-Sulfinoalanine | cytosol | 2.6.1.1 | - | -
3-Mercaptolactate:NAD+ oxidoreductase | NADH + H+ + Mercaptopyruvate => NAD + 3-Mercaptolactate | cytosol | 1.1.1.27 | - | -
ATP:L-methione S-adenosyltransferase | H2O + ATP + L-Methionine <=> Phosphate + PPi + S-Adenosyl-L-methionine | cytosol | 2.5.1.6 | - | -
S-Adenosyl-L-methionine carboxy-lyase | S-Adenosyl-L-methionine + H+ => CO2 + S-Adenosylmethioninamine | cytosol | 4.1.1.50 | - | -
S-Adenosylmethioninamine:putrescine 3-aminopropyltransferase | Putrescine + S-Adenosylmethioninamine => H+ + 5-Methylthioadenosine + Spermidine | cytosol | 2.5.1.16 | - | -
S-Adenosylmethioninamine:putrescine 3-aminopropyltransferase | Spermidine + S-Adenosylmethioninamine => H+ + 5-Methylthioadenosine + Spermine | cytosol | 2.5.1.16, 2.5.1.22 | - | -
5-Methyltetrahydrofolate:L-homocysteine S-methyltransferase | 5-Methyltetrahydrofolate + Homocysteine => L-Methionine + Tetrahydrofolate | cytosol | 2.1.1.13, 2.1.1.14 | - | -
L-Cysteine:oxygen oxidoreductase | O2 + L-Cysteine => H+ + 3-Sulfinoalanine | cytosol | 1.13.11.20 | - | -
O-Acetyl-L-homoserine acetate-lyase (adding methanethiol) | H2S2O3 + O-Acetyl-L-homoserine + trdrd => Acetate + Sulfite + Homocysteine + trdox | cytosol | 2.5.1.49 | - | -
L-cysteate bisulfite-lyase (deaminating) | H2O + L-Cysteate => NH3 + Pyruvate + Sulfite | cytosol | 4.4.1.25 | - | -

Subsystem: Cysteine and methionine metabolism